Organism: Rattus norvegicus

Inferred computationally, by protein orthology, from the curated human pathway; names of forms and residue numbers follow that pathway's proteins.

Steps in order:

(1) Association of Nek2A with MCC:APC/C
Equation: MCC:APC/C complex + Nek2l1 → Nek2A:MCC:APC/C complex
Location: cytosol
Where:
  MCC:APC/C complex = complex of phosphorylated anaphase promoting complex (APC/C), Mitotic checkpoint complex
  phosphorylated anaphase promoting complex (APC/C) = complex of CDC26, CDC16, ANAPC4, CDC23, UBE2D1, Anapc15, UBE2E1, Anapc16, UBE2S, ANAPC1, Ghost homologue of ANAPC11, UBE2C, CDC27, ANAPC7, ANAPC2, ANAPC5, ANAPC10 homologue B5DEP3
  Mitotic checkpoint complex = complex of MAD2L1, BUB1B, CDC20, Ghost homologue of BUB3
  Nek2A:MCC:APC/C complex = complex of MCC:APC/C complex, Nek2l1
References, PMID: 11742988, 16648845
Follows, from another pathway: Binding of the MCC complex to the APC/C complex
Followed by: step 2

(2) Multiubiquitination of Nek2A
Equation: 3 ubiquitin + Nek2A:MCC:APC/C complex → Multiubiquitinated Nek2A
Location: cytosol
Catalyst: Nek2A:MCC:APC/C complex, ubiquitin-protein transferase activity (active unit: phosphorylated anaphase promoting complex (APC/C)) (EC 6.3.2.19)
Where:
  ubiquitin = any of Uba52(1-76), Ubc(1-76), UBB(1-76), Rps27a(1-76)
  Multiubiquitinated Nek2A = complex of 3 ubiquitin, Nek2A:MCC:APC/C complex
References, PMID: 11742988
Followed by: step 3

(3) Degradation of multiubiquitinated Nek2A
Equation: Multiubiquitinated Nek2A → MCC:APC/C complex + 3 ubiquitin
Location: cytosol
References, PMID: 11742988, 16648845

Genes (24): Anapc1, Anapc15, Anapc16, Anapc2, Anapc4, Anapc5, Anapc7, B5DEP3, Bub1b, Cdc16, Cdc20, Cdc23, Cdc26, Cdc27, Mad2l1, Nek2l1, Rps27a, Uba52, Ubb, Ubc, Ube2c, Ube2d1, Ube2e1, Ube2s

Pathway: APC-Cdc20 mediated degradation of Nek2A
Reactome R-RNO-179409; GO: regulation of exit from mitosis (GO:0007096)

Parent pathway: APC:Cdc20 mediated degradation of cell cycle proteins prior to satisfation of the cell cycle checkpoint

References, PMID: 11742988, 16648845